Peptidyl-diphthamide biosynthesis in Erpetoichthys calabaricus

Class: Protein modification. Proteins placed by automatic annotation (unreviewed entries).

Member: diphthine--ammonia ligase (EC 6.3.1.14). Genes: DPH6 (A0A8C4SZJ5)
  diphthine-[translation elongation factor 2] + NH4(+) + ATP = diphthamide-[translation elongation factor 2] + AMP + diphosphate + H(+) [RHEA:19753]
Member: 2-(3-amino-3-carboxypropyl)histidine synthase (EC 2.5.1.108). Genes: DPH1 (A0A8C4X891)
  L-histidyl-[translation elongation factor 2] + S-adenosyl-L-methionine = 2-[(3S)-amino-3-carboxypropyl]-L-histidyl-[translation elongation factor 2] + S-methyl-5'-thioadenosine + H(+) [RHEA:36783]
Member: diphthine methyl ester synthase (EC 2.1.1.314). Genes: DPH5 (A0A8C4X8G9)
  2-[(3S)-amino-3-carboxypropyl]-L-histidyl-[translation elongation factor 2] + 4 S-adenosyl-L-methionine = diphthine methyl ester-[translation elongation factor 2] + 4 S-adenosyl-L-homocysteine + 3 H(+) [RHEA:42652]
Other members. Genes: dph2 (A0A8C4S8N5)
